Organism: Oryza sativa Kitaake
Source: MapMan bin assignment (PLAZA 5.0)

Genes assigned to this bin (20):
OsKitaake04g066200, OsKitaake04g261300, OsKitaake04g261400, OsKitaake04g261500, OsKitaake04g261700, OsKitaake04g262000, OsKitaake05g088800, OsKitaake05g089500, OsKitaake05g089600, OsKitaake05g089602, OsKitaake05g089900, OsKitaake05g090402, OsKitaake05g095600, OsKitaake08g064600, OsKitaake08g064900, OsKitaake08g065100, OsKitaake08g065300, OsKitaake08g065500, OsKitaake08g065600, OsKitaake08g065700

MapMan bin: Protein modification > phosphorylation > TKL protein kinase superfamily > LRR-VIII protein kinase families > protein kinase (LRR-VIII-2)
Identifier: 18.4.1.8.2
Parent bin: Protein modification > phosphorylation > TKL protein kinase superfamily > LRR-VIII protein kinase families
